Solute transport > carrier-mediated transport > APC superfamily > APC family > cationic amino acid transporter (CAT)
Medicago truncatula, MapMan bin assignment (PLAZA 5.0)

Identifier: 24.2.3.5.2
Parent bin: Solute transport > carrier-mediated transport > APC superfamily > APC family

Genes assigned to this bin (15):
- Medtr6g027630
- Medtr6g027680
- Medtr8g089340
- Medtr7g007850
- Medtr6g027650
- Medtr6g027660
- Medtr2g035430
- Medtr4g099270
- Medtr8g089360
- Medtr7g086610
- Medtr8g089320
- Medtr7g086510
- Medtr1g030660
- Medtr1g111740
- Medtr8g461380
